A KEGG organism pathway
Organism: Mirounga leonina (Southern elephant seal) (Eukaryotes > Animals > Mammals > Carnivora)
The steps and any description are KEGG's general ones. This genome's genes are matched to them by orthology.

[Interactions and regulation (reference wiring, genes placed by orthology)]
  CRH activates CRHR2/118027169 [CRHR1].
  CRHR2/118027169 [CRHR1] activates 118023087 [GNAS]/118024008 [GNAS]/118024010 [GNAS].
  118023087 [GNAS]/118024008 [GNAS]/118024010 [GNAS] activates ADCY1 group (ADCY1, ADCY2, ADCY3, ADCY4, ADCY5, ADCY6, ADCY7, ADCY8, ADCY9).
  ADCY1 group activates 3',5'-Cyclic AMP.
  3',5'-Cyclic AMP activates PRKACA/PRKACB.
  PRKACA/PRKACB activates CACNA1C group (CACNA1C, CACNA1D, CACNA1F, CACNA1S).
  PRKACA/PRKACB activates RAP1A/RAP1B/118010439 [RAP1A] and CREB1 group (CREB1, ATF2, ATF4, CREB3L3, CREB3L4, CREB3L1, CREB3, CREB3L2, CREB5, ATF6B) by phosphorylation.
  RAP1A/RAP1B/118010439 [RAP1A] activates BRAF.
  BRAF activates MAP2K1/MAP2K2 by phosphorylation.
  MAP2K1/MAP2K2 activates MAPK3/MAPK1 by phosphorylation.
  MAPK3/MAPK1 activates NR4A1 by phosphorylation.
  NR4A1 induces expression of POMC.
  CREB1 group induces expression of POMC.
  The complex of MEN1 + ASH2L group (ASH2L, RBBP5, WDR5B, WDR5, KMT2A, KMT2D) induces expression of CDKN2C, 118018063 [CDKN2B], 118018235 [CDKN2A] and CDKN1B.
  118018235 [CDKN2A] inhibits the complex of CCND1 + CDK4/CDK6.
  The complex of CCND1 + CDK4/CDK6 phosphorylates RB1.
  RB1 has lost its interaction with E2F1/E2F2/E2F3.
  118018063 [CDKN2B] inhibits the complex of CCND1 + CDK4/CDK6.
  CDKN2C inhibits the complex of CCND1 + CDK4/CDK6.
  CDKN1B inhibits the complex of CDK2 + CCNE2/CCNE1.
  The complex of CDK2 + CCNE2/CCNE1 phosphorylates RB1.
  RASD1 has lost its interaction with GNAI2/GNAI3/GNAI1.
  GNAI2/GNAI3/GNAI1 inhibits ADCY1 group.
  Calcium cation activates CAMK2G group (CAMK2G, CAMK2B, CAMK2D, 118006598 [CAMK2], 118006728 [CAMK2]).
  CAMK2G group activates RAP1A/RAP1B/118010439 [RAP1A].
  2,3,7,8-Tetrachlorodibenzodioxin binds the complex of AHR + AIPL1/AIP.
  The complex of AHR + ARNT induces expression of CDKN1B.
  CDKN1A inhibits the complex of CDK2 + CCNE2/CCNE1.
  USP8 activates EGFR.
  EGFR indirectly activates MAPK3/MAPK1.
  POMC activates the complex of MRAP + MC2R.
  AGT activates AGTR1.
  AGTR1 activates GNAQ/GNA11.
  GNAQ/GNA11 activates PLCB2 group (PLCB2, PLCB4, PLCB1, PLCB3).
  PLCB2 group activates D-myo-Inositol 1,4,5-trisphosphate.
  D-myo-Inositol 1,4,5-trisphosphate activates ITPR1/ITPR2/ITPR3.
  MC2R activates 118023087 [GNAS]/118024008 [GNAS]/118024010 [GNAS].
  PRKACA/PRKACB inhibits KCNK2.
  PRKACA/PRKACB activates NR5A1, NR4A1, SP1, PBX1 and CREB1 group.
  NR5A1 induces expression of 118015252 [CYP11B1], 118025661 [CYP17A], STAR and NCEH1.
  CREB1 group induces expression of STAR, 118015252 [CYP11B1], 118025661 [CYP17A] and NCEH1.
  PBX1 induces expression of 118015252 [CYP11B1], 118025661 [CYP17A], STAR and NCEH1.
  SP1 induces expression of 118015252 [CYP11B1], 118025661 [CYP17A], STAR and NCEH1.
  NR4A1 induces expression of 118015252 [CYP11B1], 118025661 [CYP17A], STAR and NCEH1.
  Calcium cation inhibits KCNK2.
  WNT2B group (WNT2B, WNT2, WNT3A, WNT3, WNT4, WNT5A, WNT5B, WNT6, WNT7B, WNT7A, WNT8A, WNT8B, WNT9A, WNT9B, WNT10B, WNT10A, WNT11, WNT16, WNT1) activates FZD7 group (FZD7, FZD1, FZD2, FZD3, FZD4, FZD5, FZD8, FZD6, FZD9, FZD10).
  FZD7 group activates DVL2/DVL3/DVL1.
  DVL2/DVL3/DVL1 inhibits GSK3B.
  GSK3B inhibits the complex of APC2/APC + AXIN1/AXIN2 + CTNNB1 by phosphorylation.
  The complex of APC2/APC + AXIN1/AXIN2 + CTNNB1 activates TCF7 group (TCF7, TCF7L1, TCF7L2, LEF1).

[Genes]
  HSD3B2 (118000525): 3 beta-hydroxysteroid dehydrogenase/Delta 5-->4-isomerase type 2 [K00070; EC 1.1.1.145, 5.3.3.1]
  WNT2B (118018995): protein Wnt-2b [K00182]
  WNT2 (118021014): protein Wnt-2 [K00182]
  WNT3A (118026858): protein Wnt-3a [K00312]
  WNT3 (118027173): proto-oncogene Wnt-3 [K00312]
  WNT4 (118019912): protein Wnt-4 [K00408]
  WNT5A (118005025): protein Wnt-5a isoform X1 [K00444]
  WNT5B (118025802): protein Wnt-5b isoform X1 [K00444]
  WNT6 (118011751): protein Wnt-6 [K00445]
  118015252: steroid 11beta-monooxygenase [K00497; EC 1.14.15.4]
  118003325: cholesterol monooxygenase (side-chain-cleaving) [K00498; EC 1.14.15.6]
  118025661: steroid 17alpha-monooxygenase / 17alpha-hydroxyprogesterone deacetylase [K00512; EC 1.14.14.19, 1.14.14.32]
  118027311: steroid 21-monooxygenase [K00513; EC 1.14.14.16]
  WNT7B (117998566): protein Wnt-7b isoform X1 [K00572]
  WNT7A (118005134): protein Wnt-7a [K00572]
  WNT8A (118017183): protein Wnt-8a [K00714]
  WNT8B (118024994): protein Wnt-8b [K00714]
  WNT9A (118026884): protein Wnt-9a [K01064]
  WNT9B (118027171): protein Wnt-9b [K01064]
  WNT10B (118008893): protein Wnt-10b [K01357]
  WNT10A (118011750): protein Wnt-10a [K01357]
  WNT11 (118004067): protein Wnt-11 [K01384]
  WNT16 (118021382): protein Wnt-16 isoform X1 [K01558]
  FH (118014543): fumarate hydratase, mitochondrial [K01679; EC 4.2.1.2]
  APC2 (118005119): adenomatous polyposis coli protein 2 [K02085]
  APC (118017527): adenomatous polyposis coli protein isoform X1 [K02085]
  CDK4 (118008659): cyclin-dependent kinase 4 isoform X1 [K02089; EC 2.7.11.22]
  CDK6 (118020759): cyclin-dependent kinase 6 [K02091; EC 2.7.11.22]
  CTNNB1 (118002288): catenin beta-1 [K02105]
  AXIN1 (118021650): axin-1 isoform X1 [K02157]
  CDK2 (118008734): cyclin-dependent kinase 2 isoform X1 [K02206; EC 2.7.11.22]
  FZD2 (118024980): frizzled-2 isoform X1 [K02235]
  FZD3 (118022125): frizzled-3 [K02329]
  DVL2 (117999990): segment polarity protein dishevelled homolog DVL-2 isoform X1 [K02353]
  DVL3 (118006887): segment polarity protein dishevelled homolog DVL-3 isoform X1 [K02353]
  DVL1 (118020123): segment polarity protein dishevelled homolog DVL-1 isoform X1 [K02353]
  FZD4 (118003939): frizzled-4 [K02354]
  FZD5 (118012097): frizzled-5 [K02375]
  FZD8 (118026631): frizzled-8 [K02375]
  FZD6 (118015096): frizzled-6 [K02376]
  FZD7 (118012141): frizzled-7 [K02432]
  FZD1 (118020735): frizzled-1 [K02432]
  TCF7 (118016638): transcription factor 7 isoform X1 [K02620]
  FZD9 (117999200): frizzled-9 [K02842]
  FZD10 (118018686): frizzled-10 [K02842]
  GSK3B (118007057): glycogen synthase kinase-3 beta isoform X1 [K03083; EC 2.7.11.26]
  WNT1 (118008496): proto-oncogene Wnt-1 [K03209]
  AGTR1 (118004937): type-1 angiotensin II receptor [K04166]
  MC2R (118016419): adrenocorticotropic hormone receptor [K04200]
  PRKACA (118005070): cAMP-dependent protein kinase catalytic subunit alpha [K04345; EC 2.7.11.11]
  PRKACB (118019227): cAMP-dependent protein kinase catalytic subunit beta isoform X1 [K04345; EC 2.7.11.11]
  118010439: Ras-related protein Rap-1A [K04353]
  RAP1A (118019003): ras-related protein Rap-1A [K04353]
  EGFR (118024535): epidermal growth factor receptor [K04361; EC 2.7.10.1]
  BRAF (118021159): serine/threonine-protein kinase B-raf isoform X1 [K04365; EC 2.7.11.1]
  MAP2K1 (118003336): dual specificity mitogen-activated protein kinase kinase 1 isoform X1 [K04368; EC 2.7.12.2]
  MAP2K2 (118004882): dual specificity mitogen-activated protein kinase kinase 2 [K04369; EC 2.7.12.2]
  MAPK3 (117999637): mitogen-activated protein kinase 3 isoform X1 [K04371; EC 2.7.11.24]
  MAPK1 (117999826): mitogen-activated protein kinase 1 isoform X1 [K04371; EC 2.7.11.24]
  ATF4 (117998657): cyclic AMP-dependent transcription factor ATF-4 [K04374]
  AXIN2 (118024344): axin-2 isoform X1 [K04385]
  ATF2 (118012308): cyclic AMP-dependent transcription factor ATF-2 isoform X1 [K04450]
  NR4A1 (118008825): nuclear receptor subfamily 4 group A member 1 [K04465]
  TCF7L1 (118007920): transcription factor 7-like 1 isoform X1 [K04490]
  TCF7L2 (118026323): transcription factor 7-like 2 isoform X1 [K04491]
  LEF1 (118027079): lymphoid enhancer-binding factor 1 isoform X1 [K04492]
  CCND1 (118016166): G1/S-specific cyclin-D1 [K04503]
  118006598: calcium/calmodulin-dependent protein kinase type II subunit alpha [K04515; EC 2.7.11.17]
  118006728: calcium/calmodulin-dependent protein kinase type II subunit alpha [K04515; EC 2.7.11.17]
  CAMK2G (118021697): calcium/calmodulin-dependent protein kinase type II subunit gamma isoform X1 [K04515; EC 2.7.11.17]
  CAMK2B (118024497): calcium/calmodulin-dependent protein kinase type II subunit beta [K04515; EC 2.7.11.17]
  CAMK2D (118027107): calcium/calmodulin-dependent protein kinase type II subunit delta isoform X1 [K04515; EC 2.7.11.17]
  118027169: corticotropin releasing hormone receptor 1 [K04578]
  CRHR2 (118020932): corticotropin-releasing factor receptor 2 isoform X1 [K04579]
  GNAI2 (118005775): guanine nucleotide-binding protein G(i) subunit alpha-2 [K04630]
  GNAI3 (118019030): guanine nucleotide-binding protein G(i) subunit alpha [K04630]
  GNAI1 (118020679): guanine nucleotide-binding protein G(i) subunit alpha-1 [K04630]
  118023087: guanine nucleotide-binding protein G(s) subunit alpha [K04632]
  118024008: guanine nucleotide-binding protein G(s) subunit alpha [K04632]
  118024010: guanine nucleotide-binding protein G(s) subunit alpha [K04632]
  GNAQ (118026266): guanine nucleotide-binding protein G(q) subunit alpha [K04634]
  GNA11 (118005532): guanine nucleotide-binding protein subunit alpha-11 [K04635]
  SP1 (118008792): transcription factor Sp1 [K04684]
  118018063: cyclin-dependent kinase inhibitor 2B [K04685]
  CACNA1C (118025809): voltage-dependent L-type calcium channel subunit alpha-1C isoform X1 [K04850]
  CACNA1D (118006050): voltage-dependent L-type calcium channel subunit alpha-1D isoform X1 [K04851]
  CACNA1F (118008972): voltage-dependent L-type calcium channel subunit alpha-1F isoform X1 [K04853]
  CACNA1G (118024757): voltage-dependent T-type calcium channel subunit alpha-1G isoform X1 [K04854]
  CACNA1H (118021683): voltage-dependent T-type calcium channel subunit alpha-1H isoform X1 [K04855]
  CACNA1I (117998504): voltage-dependent T-type calcium channel subunit alpha-1I [K04856]
  CACNA1S (118014221): voltage-dependent L-type calcium channel subunit alpha-1S isoform X1 [K04857]
  KCNA4 (118015552): potassium voltage-gated channel Shaker-related subfamily A member 4 [K04877]
  KCNK2 (118014336): potassium channel subfamily K member 2 isoform X1 [K04913]
  KCNK3 (118007675): potassium channel subfamily K member 3 [K04914]
  ITPR1 (118005236): inositol 1,4,5-trisphosphate receptor type 1 isoform X1 [K04958]
  ITPR2 (118025560): inositol 1,4,5-trisphosphate receptor type 2 isoform X1 [K04959]
  ITPR3 (118001326): inositol 1,4,5-trisphosphate receptor type 3 isoform X1 [K04960]
  POMC (118007404): pro-opiomelanocortin [K05228]
  CRH (118014717): corticoliberin [K05256]
  PLCB2 (118003092): 1-phosphatidylinositol 4,5-bisphosphate phosphodiesterase beta-2 isoform X1 [K05858; EC 3.1.4.11]
  PLCB4 (118011244): 1-phosphatidylinositol 4,5-bisphosphate phosphodiesterase beta-4 isoform X1 [K05858; EC 3.1.4.11]
  PLCB1 (118011247): 1-phosphatidylinositol 4,5-bisphosphate phosphodiesterase beta-1 isoform X1 [K05858; EC 3.1.4.11]
  PLCB3 (118015997): 1-phosphatidylinositol 4,5-bisphosphate phosphodiesterase beta-3 [K05858; EC 3.1.4.11]
  CREB1 (118012101): cyclic AMP-responsive element-binding protein 1 isoform X1 [K05870]
  RB1 (118009434): retinoblastoma-associated protein [K06618]
  E2F3 (117997457): transcription factor E2F3 isoform X1 [K06620]
  118018235: cyclin-dependent kinase inhibitor 2A [K06621]
  CDKN2C (118019429): cyclin-dependent kinase 4 inhibitor C [K06622]
  CDKN1B (118025649): cyclin-dependent kinase inhibitor 1B [K06624]
  CDKN1A (118000822): cyclin-dependent kinase inhibitor 1 [K06625]
  CCNE2 (118015032): G1/S-specific cyclin-E2 [K06626]
  CCNE1 (118022752): G1/S-specific cyclin-E1 [K06626]
  RAP1B (118008596): ras-related protein Rap-1b [K07836]
  RASD1 (118000156): RAS, dexamethasone-induced Ras-related protein 1 [K07843]
  ADCY1 (118024512): adenylate cyclase type 1 [K08041; EC 4.6.1.1]
  ADCY2 (118006264): adenylate cyclase type 2 [K08042; EC 4.6.1.1]
  ADCY3 (118007652): adenylate cyclase type 3 isoform X1 [K08043; EC 4.6.1.1]
  ADCY4 (118003693): adenylate cyclase type 4 isoform X1 [K08044; EC 4.6.1.1]
  ADCY5 (118007016): adenylate cyclase type 5 [K08045; EC 4.6.1.1]
  ADCY6 (118008901): adenylate cyclase type 6 isoform X1 [K08046; EC 4.6.1.1]
  ADCY7 (118023800): adenylate cyclase type 7 isoform X1 [K08047; EC 4.6.1.1]
  ADCY8 (118015219): adenylate cyclase type 8 [K08048; EC 4.6.1.1]
  ADCY9 (118021775): adenylate cyclase type 9 isoform X1 [K08049; EC 4.6.1.1]
  NR5A1 (118018194): steroidogenic factor 1 [K08560]
  CREB5 (118021299): cyclic AMP-responsive element-binding protein 5 [K09047]
  CREB3L3 (118005189): cyclic AMP-responsive element-binding protein 3-like protein 3 [K09048]
  CREB3L4 (118013832): cyclic AMP-responsive element-binding protein 3-like protein 4 isoform X1 [K09048]
  CREB3L1 (118015807): cyclic AMP-responsive element-binding protein 3-like protein 1 [K09048]
  CREB3 (118017967): cyclic AMP-responsive element-binding protein 3 isoform X1 [K09048]
  CREB3L2 (118021134): cyclic AMP-responsive element-binding protein 3-like protein 2 [K09048]
  ATF6B (118027308): cyclic AMP-dependent transcription factor ATF-6 beta isoform X1 [K09049]
  AHR (118020835): aryl hydrocarbon receptor [K09093]
  ARNT (118000312): aryl hydrocarbon receptor nuclear translocator isoform X1 [K09097]
  KMT2A (118013279): histone-lysine N-methyltransferase 2A isoform X1 [K09186; EC 2.1.1.354]
  KMT2D (118008878): histone-lysine N-methyltransferase 2D [K09187; EC 2.1.1.354]
  PBX1 (118014044): pre-B-cell leukemia transcription factor 1 isoform X1 [K09355]
  E2F2 (118019895): transcription factor E2F2 isoform X1 [K09389]
  AGT (118012894): angiotensinogen [K09821]
  USP8 (118003613): ubiquitin carboxyl-terminal hydrolase 8 isoform X1 [K11839; EC 3.4.19.12]
  LDLR (118005983): low-density lipoprotein receptor isoform X1 [K12473]
  PDE11A (118012282): dual 3',5'-cyclic-AMP and -GMP phosphodiesterase 11 [K13298; EC 3.1.4.17, 3.1.4.35]
  SCARB1 (118018382): scavenger receptor class B member 1 isoform X1 [K13885]
  NCEH1 (118006409): neutral cholesterol ester hydrolase 1 isoform X1 [K14349; EC 3.1.1.-]
  RBBP5 (118014153): retinoblastoma-binding protein 5 isoform X1 [K14961]
  WDR5B (118000875): WD repeat-containing protein 5B [K14963]
  WDR5 (118017536): WD repeat-containing protein 5 [K14963]
  ASH2L (118009965): set1/Ash2 histone methyltransferase complex subunit ASH2 isoform X1 [K14964]
  MEN1 (118016012): menin isoform X1 [K14970]
  ORAI1 (118018437): calcium release-activated calcium channel protein 1 [K16056]
  STAR (118009964): steroidogenic acute regulatory protein, mitochondrial [K16931]
  E2F1 (118011049): LOW QUALITY PROTEIN: transcription factor E2F1 [K17454]
  AIPL1 (117999932): aryl-hydrocarbon-interacting protein-like 1 [K17767]
  AIP (118016134): AH receptor-interacting protein isoform X1 [K17767]
  PDE8B (118016920): high affinity cAMP-specific and IBMX-insensitive 3',5'-cyclic phosphodiesterase 8 [K18437; EC 3.1.4.53]
  PDE8A (118023093): high affinity cAMP-specific and IBMX-insensitive 3',5'-cyclic phosphodiesterase 8 [K18437; EC 3.1.4.53]
  MRAP (118018763): melanocortin-2 receptor accessory protein [K22398]
  ARMC5 (117999553): armadillo repeat-containing protein 5 [K22499]

The pathway described above: Cushing syndrome - Mirounga leonina (Southern elephant seal)
KEGG pathway mlx04934
Class: Human Diseases > Endocrine and metabolic disease
